# SapurV1A.0557s0200 targets (part 4 of 7)

Organism: Salix purpurea
Source: PlantRegMap
Method: promoter scan with the factor's binding motif, no further support

Genes with the motif in their promoter, continued:
SapurV1A.1080s0060, SapurV1A.2475s0020, SapurV1A.0660s0210, SapurV1A.0999s0070, SapurV1A.0149s0020, SapurV1A.0163s0210, SapurV1A.0345s0340, SapurV1A.0282s0080, SapurV1A.0093s0170, SapurV1A.1582s0040, SapurV1A.0216s0160, SapurV1A.0026s0320, SapurV1A.0272s0280, SapurV1A.0006s1180, SapurV1A.0976s0160, SapurV1A.0164s0040, SapurV1A.0591s0040, SapurV1A.0699s0170, SapurV1A.0185s0290, SapurV1A.0825s0180, SapurV1A.4637s0010, SapurV1A.0084s0160, SapurV1A.1322s0030, SapurV1A.0415s0180, SapurV1A.0411s0070,
SapurV1A.0276s0030, SapurV1A.0051s0650, SapurV1A.0028s0740, SapurV1A.0615s0270, SapurV1A.0264s0030, SapurV1A.1571s0090, SapurV1A.0008s1060, SapurV1A.0775s0020, SapurV1A.0675s0090, SapurV1A.0925s0080, SapurV1A.1186s0060, SapurV1A.0261s0220, SapurV1A.0421s0070, SapurV1A.1247s0010, SapurV1A.1283s0010, SapurV1A.0019s0340, SapurV1A.2891s0030, SapurV1A.0346s0140, SapurV1A.0533s0340, SapurV1A.1653s0040, SapurV1A.1568s0070, SapurV1A.0631s0100, SapurV1A.0070s0600, SapurV1A.0077s0210, SapurV1A.1356s0110,
SapurV1A.0408s0090, SapurV1A.1241s0120, SapurV1A.5411s0010, SapurV1A.0794s0100, SapurV1A.3180s0010, SapurV1A.1216s0090, SapurV1A.4247s0010, SapurV1A.0151s0180, SapurV1A.0943s0010, SapurV1A.1657s0040, SapurV1A.0406s0110, SapurV1A.1375s0020, SapurV1A.1388s0020, SapurV1A.1142s0090, SapurV1A.0149s0200, SapurV1A.0120s0350, SapurV1A.0090s0450, SapurV1A.0453s0040, SapurV1A.0258s0240, SapurV1A.0007s1160, SapurV1A.1482s0010, SapurV1A.0237s0500, SapurV1A.2971s0010, SapurV1A.2769s0010, SapurV1A.0126s0120,
SapurV1A.3788s0010, SapurV1A.0500s0050, SapurV1A.1289s0040, SapurV1A.0190s0180, SapurV1A.0223s0260, SapurV1A.0391s0050, SapurV1A.1300s0040, SapurV1A.0635s0180, SapurV1A.0122s0360, SapurV1A.0173s0160, SapurV1A.0097s0080, SapurV1A.0517s0010, SapurV1A.0123s0080, SapurV1A.0633s0040, SapurV1A.0608s0090, SapurV1A.1456s0040, SapurV1A.2824s0010, SapurV1A.0139s0290, SapurV1A.0048s0050, SapurV1A.0001s2650, SapurV1A.0428s0020, SapurV1A.0113s0290, SapurV1A.1453s0010, SapurV1A.1134s0140, SapurV1A.0001s1340,
SapurV1A.0641s0050, SapurV1A.0326s0360, SapurV1A.0630s0060, SapurV1A.0211s0070, SapurV1A.0810s0120, SapurV1A.0071s0170, SapurV1A.0030s0050, SapurV1A.0165s0010, SapurV1A.0039s0480, SapurV1A.0715s0090, SapurV1A.0001s2000, SapurV1A.0158s0180, SapurV1A.0003s0320, SapurV1A.0219s0470, SapurV1A.2234s0010, SapurV1A.0039s0570, SapurV1A.0875s0040, SapurV1A.0737s0020, SapurV1A.0282s0280, SapurV1A.8642s0010, SapurV1A.0270s0060, SapurV1A.0327s0230, SapurV1A.2246s0010, SapurV1A.0486s0180, SapurV1A.0497s0020,
SapurV1A.3462s0020, SapurV1A.0048s0110, SapurV1A.0034s0750, SapurV1A.0001s1080, SapurV1A.0648s0070, SapurV1A.3373s0020, SapurV1A.0952s0040, SapurV1A.0104s0160, SapurV1A.0530s0090, SapurV1A.0403s0190, SapurV1A.0070s0160, SapurV1A.1061s0030, SapurV1A.0004s0280, SapurV1A.0314s0350, SapurV1A.1208s0050, SapurV1A.0516s0100, SapurV1A.0361s0060, SapurV1A.0196s0320, SapurV1A.0124s0060, SapurV1A.0507s0140, SapurV1A.1505s0070, SapurV1A.0005s1230, SapurV1A.0080s0180, SapurV1A.0383s0010, SapurV1A.0001s0010,
SapurV1A.0045s0460, SapurV1A.0023s0750, SapurV1A.0016s1080, SapurV1A.0055s0300, SapurV1A.0123s0110, SapurV1A.0963s0080, SapurV1A.1285s0080, SapurV1A.0367s0220, SapurV1A.1561s0030, SapurV1A.0564s0020, SapurV1A.0660s0120, SapurV1A.0002s1080, SapurV1A.0754s0180, SapurV1A.0857s0220, SapurV1A.1067s0040, SapurV1A.0960s0080, SapurV1A.1500s0010, SapurV1A.0093s0100, SapurV1A.0531s0200, SapurV1A.0166s0510, SapurV1A.2605s0010, SapurV1A.0122s0290, SapurV1A.0220s0470, SapurV1A.0546s0070, SapurV1A.0124s0130,
SapurV1A.0222s0260, SapurV1A.2305s0030, SapurV1A.0537s0220, SapurV1A.0086s0150, SapurV1A.0738s0030, SapurV1A.0395s0050, SapurV1A.0289s0070, SapurV1A.0012s0750, SapurV1A.0669s0020, SapurV1A.0017s1140, SapurV1A.1282s0040, SapurV1A.0052s0160, SapurV1A.0587s0060, SapurV1A.0135s0040, SapurV1A.1384s0020, SapurV1A.0949s0130, SapurV1A.0214s0060, SapurV1A.0008s0290, SapurV1A.0015s0400, SapurV1A.1780s0040, SapurV1A.0375s0200, SapurV1A.1418s0020, SapurV1A.0013s0770, SapurV1A.2510s0020, SapurV1A.1418s0010,
SapurV1A.0791s0020, SapurV1A.1771s0020, SapurV1A.0361s0280, SapurV1A.0456s0070, SapurV1A.0005s0510, SapurV1A.1839s0020, SapurV1A.1829s0010, SapurV1A.0886s0060, SapurV1A.1804s0030, SapurV1A.0007s0470, SapurV1A.0422s0200, SapurV1A.0474s0070, SapurV1A.0014s0620, SapurV1A.0167s0080, SapurV1A.0219s0030, SapurV1A.0025s0660, SapurV1A.0271s0330, SapurV1A.0662s0070, SapurV1A.2086s0010, SapurV1A.1380s0050, SapurV1A.0275s0150, SapurV1A.0220s0370, SapurV1A.0039s0530, SapurV1A.0013s0640, SapurV1A.0205s0030,
SapurV1A.0013s1080, SapurV1A.0466s0070, SapurV1A.0630s0090, SapurV1A.0454s0140, SapurV1A.0065s0090, SapurV1A.0024s0630, SapurV1A.0296s0200, SapurV1A.0223s0390, SapurV1A.0059s0730, SapurV1A.0133s0410, SapurV1A.0657s0120, SapurV1A.0298s0050, SapurV1A.1480s0040, SapurV1A.0693s0080, SapurV1A.0001s1290, SapurV1A.1071s0090, SapurV1A.0626s0210, SapurV1A.0265s0100, SapurV1A.3758s0010, SapurV1A.3168s0010, SapurV1A.0095s0470, SapurV1A.0148s0160, SapurV1A.0841s0150, SapurV1A.0260s0010, SapurV1A.0360s0040,
SapurV1A.0354s0220, SapurV1A.0344s0350, SapurV1A.0005s0420, SapurV1A.2834s0030, SapurV1A.0009s0010, SapurV1A.0043s0440, SapurV1A.0450s0030, SapurV1A.1275s0060, SapurV1A.0092s0190, SapurV1A.1096s0060, SapurV1A.1049s0020, SapurV1A.0162s0450, SapurV1A.1229s0070, SapurV1A.0010s0930, SapurV1A.1350s0010, SapurV1A.0431s0150, SapurV1A.0068s0030, SapurV1A.0017s0700, SapurV1A.3394s0010, SapurV1A.1540s0030, SapurV1A.0280s0300, SapurV1A.0060s0580, SapurV1A.0228s0100, SapurV1A.0920s0170, SapurV1A.3173s0010,
SapurV1A.0885s0100, SapurV1A.0580s0180, SapurV1A.0216s0070, SapurV1A.0519s0100, SapurV1A.0365s0080, SapurV1A.0323s0190, SapurV1A.1123s0080, SapurV1A.0635s0050, SapurV1A.1065s0120, SapurV1A.0231s0330, SapurV1A.0586s0080, SapurV1A.0044s0700, SapurV1A.0978s0030, SapurV1A.0747s0140, SapurV1A.0725s0140, SapurV1A.1066s0030, SapurV1A.0977s0140, SapurV1A.0333s0030, SapurV1A.4702s0010, SapurV1A.0883s0040, SapurV1A.0391s0160, SapurV1A.0037s0480, SapurV1A.0729s0260, SapurV1A.0070s0580, SapurV1A.0003s0570,
SapurV1A.0590s0020, SapurV1A.0283s0220, SapurV1A.3704s0030, SapurV1A.0775s0150, SapurV1A.0055s0270, SapurV1A.0213s0080, SapurV1A.0433s0090, SapurV1A.0827s0010, SapurV1A.0764s0100, SapurV1A.6011s0010, SapurV1A.1308s0030, SapurV1A.0614s0060, SapurV1A.0083s0180, SapurV1A.1200s0030, SapurV1A.0077s0160, SapurV1A.0132s0260, SapurV1A.0310s0110, SapurV1A.0065s0450, SapurV1A.3517s0030, SapurV1A.0248s0150, SapurV1A.0433s0210, SapurV1A.0875s0050, SapurV1A.0064s0280, SapurV1A.0027s0620, SapurV1A.0345s0150,
SapurV1A.1776s0020, SapurV1A.0013s0570, SapurV1A.0384s0130, SapurV1A.1588s0040, SapurV1A.0126s0180, SapurV1A.0553s0120, SapurV1A.1999s0030, SapurV1A.3635s0010, SapurV1A.0964s0050, SapurV1A.3173s0020, SapurV1A.0204s0080, SapurV1A.0014s0820, SapurV1A.0059s0420, SapurV1A.0023s1040, SapurV1A.0096s0220, SapurV1A.1738s0030, SapurV1A.1939s0020, SapurV1A.5905s0010, SapurV1A.0038s0780, SapurV1A.1379s0020, SapurV1A.0021s0840, SapurV1A.0230s0170, SapurV1A.0015s0010, SapurV1A.1061s0070, SapurV1A.4566s0010,
SapurV1A.1766s0040, SapurV1A.0194s0120, SapurV1A.0389s0010, SapurV1A.2980s0020, SapurV1A.0900s0080, SapurV1A.1555s0080, SapurV1A.1035s0060, SapurV1A.0236s0420, SapurV1A.0244s0200, SapurV1A.0058s0630, SapurV1A.0108s0140, SapurV1A.0493s0200, SapurV1A.8065s0010, SapurV1A.0187s0130, SapurV1A.0509s0050, SapurV1A.0387s0190, SapurV1A.0584s0030, SapurV1A.0505s0140, SapurV1A.0050s0080, SapurV1A.2952s0030, SapurV1A.1114s0040, SapurV1A.0276s0210, SapurV1A.1843s0030, SapurV1A.0344s0360, SapurV1A.1268s0030,
SapurV1A.0619s0150, SapurV1A.0545s0010, SapurV1A.0289s0100, SapurV1A.0006s1220, SapurV1A.0052s0380, SapurV1A.0037s0300, SapurV1A.3598s0010, SapurV1A.1507s0020, SapurV1A.0051s0530, SapurV1A.0487s0100, SapurV1A.2987s0020, SapurV1A.0619s0060, SapurV1A.1145s0070, SapurV1A.2007s0010, SapurV1A.1770s0010, SapurV1A.0160s0010, SapurV1A.0424s0180, SapurV1A.0289s0320, SapurV1A.0020s0460, SapurV1A.0280s0050, SapurV1A.0021s0640, SapurV1A.0779s0050, SapurV1A.0136s0020, SapurV1A.0291s0070, SapurV1A.0545s0090,
SapurV1A.1196s0010, SapurV1A.0001s1680, SapurV1A.0126s0370, SapurV1A.1913s0030, SapurV1A.1105s0140, SapurV1A.0001s0970, SapurV1A.0051s0180, SapurV1A.1617s0030, SapurV1A.0699s0110, SapurV1A.0223s0100, SapurV1A.0073s0290, SapurV1A.1400s0010, SapurV1A.0265s0020, SapurV1A.0237s0360, SapurV1A.1368s0050, SapurV1A.0163s0170, SapurV1A.0259s0220, SapurV1A.0614s0200, SapurV1A.0001s1480, SapurV1A.1496s0050, SapurV1A.0203s0290, SapurV1A.0451s0070, SapurV1A.0057s0220, SapurV1A.1121s0040, SapurV1A.0301s0150,
SapurV1A.0650s0140, SapurV1A.0150s0130, SapurV1A.3417s0010, SapurV1A.0191s0310, SapurV1A.0093s0560, SapurV1A.0904s0070, SapurV1A.0411s0030, SapurV1A.0708s0210, SapurV1A.0067s0360, SapurV1A.0801s0050, SapurV1A.0023s0670, SapurV1A.0184s0100, SapurV1A.0285s0220, SapurV1A.0051s0610, SapurV1A.0419s0200, SapurV1A.0920s0030, SapurV1A.0517s0170, SapurV1A.0188s0330, SapurV1A.0003s0870, SapurV1A.0807s0060, SapurV1A.0142s0340, SapurV1A.0474s0060, SapurV1A.0820s0090, SapurV1A.0184s0110, SapurV1A.0387s0040,
SapurV1A.0090s0830, SapurV1A.0479s0030, SapurV1A.0010s0200, SapurV1A.0851s0020, SapurV1A.0904s0030, SapurV1A.1775s0030, SapurV1A.3852s0010, SapurV1A.0393s0020, SapurV1A.0045s0510, SapurV1A.0010s0980, SapurV1A.1070s0160, SapurV1A.0063s0580, SapurV1A.1580s0020, SapurV1A.1135s0080, SapurV1A.3371s0020, SapurV1A.0177s0040, SapurV1A.0074s0170, SapurV1A.0777s0140, SapurV1A.0011s0080, SapurV1A.1701s0050, SapurV1A.1544s0010, SapurV1A.0140s0390, SapurV1A.1543s0020, SapurV1A.0177s0100, SapurV1A.0482s0160,
SapurV1A.1521s0040, SapurV1A.0015s0440, SapurV1A.0408s0050, SapurV1A.0553s0060, SapurV1A.0015s0610, SapurV1A.0511s0010, SapurV1A.0128s0330, SapurV1A.0684s0120, SapurV1A.0220s0030, SapurV1A.0279s0110, SapurV1A.0223s0380, SapurV1A.0011s0140, SapurV1A.0048s0240, SapurV1A.0005s1240, SapurV1A.0015s0050, SapurV1A.0169s0080, SapurV1A.0195s0340, SapurV1A.0031s0050, SapurV1A.0779s0060, SapurV1A.0100s0080, SapurV1A.0334s0080, SapurV1A.0236s0060, SapurV1A.0136s0210, SapurV1A.0026s0010, SapurV1A.1886s0010,
SapurV1A.1388s0060, SapurV1A.0110s0170, SapurV1A.5061s0010, SapurV1A.3299s0010, SapurV1A.0065s0290, SapurV1A.0166s0460, SapurV1A.0034s0730, SapurV1A.0571s0120, SapurV1A.1701s0010, SapurV1A.0203s0050, SapurV1A.0086s0270, SapurV1A.0153s0290, SapurV1A.0601s0180, SapurV1A.0506s0020, SapurV1A.2160s0020, SapurV1A.1002s0040, SapurV1A.0210s0240, SapurV1A.0179s0170, SapurV1A.0612s0070, SapurV1A.1968s0070, SapurV1A.0063s0100, SapurV1A.1320s0030, SapurV1A.0019s0090, SapurV1A.0831s0100, SapurV1A.0129s0190,
SapurV1A.0716s0090, SapurV1A.0051s0630, SapurV1A.2368s0040, SapurV1A.0393s0170, SapurV1A.0267s0230, SapurV1A.1095s0030, SapurV1A.0869s0080, SapurV1A.0005s1070, SapurV1A.0208s0270, SapurV1A.0049s0150, SapurV1A.0050s0260, SapurV1A.0901s0060, SapurV1A.0016s0310, SapurV1A.1519s0060, SapurV1A.4924s0010, SapurV1A.0194s0140, SapurV1A.0232s0050, SapurV1A.0364s0050, SapurV1A.0437s0090, SapurV1A.1303s0060, SapurV1A.0171s0360, SapurV1A.2513s0010, SapurV1A.2223s0020, SapurV1A.0039s0330, SapurV1A.0200s0060,
SapurV1A.0148s0150, SapurV1A.0323s0150, SapurV1A.0392s0270, SapurV1A.0484s0140, SapurV1A.0243s0260, SapurV1A.1232s0040, SapurV1A.0447s0190, SapurV1A.0465s0290, SapurV1A.1026s0100, SapurV1A.1436s0070, SapurV1A.0220s0400, SapurV1A.0369s0100, SapurV1A.0493s0190, SapurV1A.0010s0070, SapurV1A.3303s0020, SapurV1A.0280s0350, SapurV1A.0872s0050, SapurV1A.0167s0230, SapurV1A.0981s0120, SapurV1A.0480s0090, SapurV1A.0825s0020, SapurV1A.0781s0120, SapurV1A.0031s0370, SapurV1A.0274s0090, SapurV1A.0821s0130,
SapurV1A.0162s0100, SapurV1A.0208s0020, SapurV1A.0346s0100, SapurV1A.0410s0180, SapurV1A.0005s0930, SapurV1A.0206s0050, SapurV1A.2000s0010, SapurV1A.0644s0180, SapurV1A.0008s0830, SapurV1A.0534s0220, SapurV1A.1023s0090, SapurV1A.0476s0220, SapurV1A.0197s0070, SapurV1A.0299s0260, SapurV1A.0011s0720, SapurV1A.1290s0020, SapurV1A.0073s0260, SapurV1A.0103s0090, SapurV1A.1242s0030, SapurV1A.0531s0120, SapurV1A.2900s0020, SapurV1A.0034s0630, SapurV1A.0735s0030, SapurV1A.0833s0110, SapurV1A.0031s0090,
SapurV1A.0143s0120, SapurV1A.0086s0390, SapurV1A.0278s0010, SapurV1A.0171s0480, SapurV1A.0208s0070, SapurV1A.0025s0510, SapurV1A.3806s0010, SapurV1A.0729s0050, SapurV1A.0296s0170, SapurV1A.1212s0030, SapurV1A.0086s0090, SapurV1A.0993s0090, SapurV1A.0215s0190, SapurV1A.0372s0180, SapurV1A.0164s0120, SapurV1A.0561s0300, SapurV1A.0137s0100, SapurV1A.1370s0070, SapurV1A.2009s0040, SapurV1A.0662s0100, SapurV1A.1616s0040, SapurV1A.0199s0320, SapurV1A.0602s0040, SapurV1A.1355s0140, SapurV1A.0734s0080,
SapurV1A.0509s0060, SapurV1A.0553s0050, SapurV1A.0047s0190, SapurV1A.0260s0320, SapurV1A.0041s0320, SapurV1A.0336s0070, SapurV1A.1924s0050, SapurV1A.0561s0090, SapurV1A.0494s0090, SapurV1A.0206s0070, SapurV1A.0478s0080, SapurV1A.0606s0140, SapurV1A.0181s0070, SapurV1A.0924s0110, SapurV1A.2907s0020, SapurV1A.0135s0370, SapurV1A.0011s0340, SapurV1A.0024s0490, SapurV1A.0005s0150, SapurV1A.0198s0100, SapurV1A.0339s0170, SapurV1A.0436s0100, SapurV1A.0371s0180, SapurV1A.1087s0100, SapurV1A.0175s0050,
SapurV1A.0893s0080, SapurV1A.0045s0650, SapurV1A.0090s0150, SapurV1A.1041s0040, SapurV1A.0236s0380, SapurV1A.1562s0060, SapurV1A.1495s0020, SapurV1A.2319s0020, SapurV1A.0569s0140, SapurV1A.1337s0030, SapurV1A.0836s0060, SapurV1A.1468s0020, SapurV1A.1280s0010, SapurV1A.0001s2020, SapurV1A.0886s0100, SapurV1A.0018s0210, SapurV1A.6065s0010, SapurV1A.0056s0790, SapurV1A.0398s0160, SapurV1A.0646s0020, SapurV1A.0455s0050, SapurV1A.0915s0010, SapurV1A.0029s0080, SapurV1A.0442s0240, SapurV1A.0302s0020,
SapurV1A.0102s0140, SapurV1A.1619s0020, SapurV1A.0290s0190, SapurV1A.0066s0510, SapurV1A.1147s0020, SapurV1A.0951s0010, SapurV1A.0273s0250, SapurV1A.0484s0060, SapurV1A.0372s0210, SapurV1A.0321s0200, SapurV1A.2090s0010, SapurV1A.0803s0040, SapurV1A.0821s0080, SapurV1A.0094s0550, SapurV1A.0258s0210, SapurV1A.0192s0070, SapurV1A.0226s0190, SapurV1A.0094s0420, SapurV1A.0861s0120, SapurV1A.0137s0310, SapurV1A.0010s1090, SapurV1A.0080s0490, SapurV1A.0046s0240, SapurV1A.0435s0160, SapurV1A.0790s0060,
SapurV1A.4094s0010, SapurV1A.5299s0010, SapurV1A.0596s0120, SapurV1A.0453s0160, SapurV1A.1328s0020, SapurV1A.0537s0170, SapurV1A.0971s0150, SapurV1A.0173s0020, SapurV1A.0076s0600, SapurV1A.0009s0300, SapurV1A.0063s0260, SapurV1A.0032s0540, SapurV1A.0374s0350, SapurV1A.0086s0630, SapurV1A.0290s0220, SapurV1A.0444s0140, SapurV1A.0540s0170, SapurV1A.0517s0100, SapurV1A.0577s0180, SapurV1A.0458s0330, SapurV1A.1221s0090, SapurV1A.7397s0010, SapurV1A.0389s0140, SapurV1A.0587s0220, SapurV1A.1100s0120,
SapurV1A.0033s0460, SapurV1A.0207s0210, SapurV1A.0460s0160, SapurV1A.0130s0010, SapurV1A.0371s0290, SapurV1A.3053s0020, SapurV1A.0390s0170, SapurV1A.4097s0020, SapurV1A.0643s0140, SapurV1A.0096s0160, SapurV1A.4298s0010, SapurV1A.0228s0170, SapurV1A.3707s0010, SapurV1A.0542s0200, SapurV1A.3150s0010, SapurV1A.0076s0040, SapurV1A.0351s0130, SapurV1A.0053s0710, SapurV1A.0252s0080, SapurV1A.0043s0830, SapurV1A.5426s0020, SapurV1A.0812s0070, SapurV1A.0043s0940, SapurV1A.0645s0010, SapurV1A.0392s0090,
SapurV1A.0081s0550, SapurV1A.1651s0020, SapurV1A.2798s0020, SapurV1A.1305s0060, SapurV1A.2848s0020, SapurV1A.0019s0620, SapurV1A.1130s0100, SapurV1A.3982s0010, SapurV1A.6022s0010, SapurV1A.0869s0140, SapurV1A.1114s0020, SapurV1A.1536s0010, SapurV1A.0484s0310, SapurV1A.0178s0100, SapurV1A.0208s0240, SapurV1A.0053s0650, SapurV1A.0042s0630, SapurV1A.0042s0470, SapurV1A.1641s0030, SapurV1A.0111s0160, SapurV1A.0119s0280, SapurV1A.1582s0020, SapurV1A.0425s0290, SapurV1A.1219s0060, SapurV1A.1193s0030,
SapurV1A.0010s0520, SapurV1A.1995s0040, SapurV1A.0396s0090, SapurV1A.0366s0030, SapurV1A.0090s0090, SapurV1A.0013s0110, SapurV1A.0079s0240, SapurV1A.0206s0030, SapurV1A.1001s0050, SapurV1A.0044s0170, SapurV1A.0155s0030, SapurV1A.1492s0040, SapurV1A.0058s0540, SapurV1A.0261s0190, SapurV1A.0047s0570, SapurV1A.0157s0140, SapurV1A.0781s0090, SapurV1A.2654s0020, SapurV1A.1285s0070, SapurV1A.0689s0090, SapurV1A.0050s0110, SapurV1A.0199s0230, SapurV1A.0326s0070, SapurV1A.0100s0180, SapurV1A.2744s0010,
SapurV1A.1070s0070, SapurV1A.0974s0070, SapurV1A.0173s0110, SapurV1A.0030s0030, SapurV1A.0955s0020, SapurV1A.0620s0100, SapurV1A.2380s0010, SapurV1A.0085s0230, SapurV1A.0919s0150, SapurV1A.0059s0720, SapurV1A.0080s0130, SapurV1A.0041s0260, SapurV1A.0006s0780, SapurV1A.0493s0150, SapurV1A.0212s0100, SapurV1A.1165s0080, SapurV1A.0766s0190, SapurV1A.1296s0030, SapurV1A.0737s0070, SapurV1A.0481s0020, SapurV1A.0245s0040, SapurV1A.4640s0010, SapurV1A.0208s0280, SapurV1A.0458s0070, SapurV1A.1044s0090,
SapurV1A.0673s0010, SapurV1A.0834s0150, SapurV1A.0235s0260, SapurV1A.0192s0330, SapurV1A.0009s0050, SapurV1A.0435s0010, SapurV1A.0860s0060, SapurV1A.1086s0110, SapurV1A.1318s0020, SapurV1A.0052s0470, SapurV1A.0210s0200, SapurV1A.0973s0080, SapurV1A.0695s0030, SapurV1A.0601s0060, SapurV1A.0738s0010, SapurV1A.0434s0060, SapurV1A.0053s0590, SapurV1A.2180s0010, SapurV1A.0091s0370, SapurV1A.1272s0030, SapurV1A.0933s0010, SapurV1A.0247s0220, SapurV1A.0294s0010, SapurV1A.0229s0060, SapurV1A.1423s0020,
SapurV1A.1577s0060, SapurV1A.0092s0540, SapurV1A.0062s0410, SapurV1A.0068s0660, SapurV1A.0227s0280, SapurV1A.1085s0050, SapurV1A.0946s0020, SapurV1A.4260s0010, SapurV1A.0412s0030, SapurV1A.1638s0100, SapurV1A.0075s0240, SapurV1A.4149s0010, SapurV1A.0705s0100, SapurV1A.0832s0200, SapurV1A.0504s0160, SapurV1A.0498s0050, SapurV1A.1026s0040, SapurV1A.0667s0160, SapurV1A.0308s0260, SapurV1A.0363s0150, SapurV1A.1134s0080, SapurV1A.0247s0080, SapurV1A.0236s0230, SapurV1A.0268s0270, SapurV1A.0114s0520,
SapurV1A.0799s0060, SapurV1A.2155s0020, SapurV1A.0001s2830, SapurV1A.0227s0260, SapurV1A.0863s0160, SapurV1A.0001s2670, SapurV1A.0336s0080, SapurV1A.0367s0150, SapurV1A.1758s0010, SapurV1A.0163s0400, SapurV1A.1644s0010, SapurV1A.0162s0090, SapurV1A.0027s0150, SapurV1A.2939s0040, SapurV1A.0218s0050, SapurV1A.4755s0010, SapurV1A.0076s0400, SapurV1A.0163s0100, SapurV1A.0005s1310, SapurV1A.1157s0040, SapurV1A.0068s0520, SapurV1A.0312s0270, SapurV1A.0704s0100, SapurV1A.0055s0150, SapurV1A.0141s0090,
SapurV1A.0086s0440, SapurV1A.0125s0550, SapurV1A.0802s0240, SapurV1A.1437s0010, SapurV1A.0164s0230, SapurV1A.1828s0020, SapurV1A.0133s0300, SapurV1A.0522s0080, SapurV1A.0233s0030, SapurV1A.0038s0550, SapurV1A.0454s0070, SapurV1A.0261s0010, SapurV1A.0021s0030, SapurV1A.0417s0120, SapurV1A.0939s0030, SapurV1A.1307s0010, SapurV1A.0273s0220, SapurV1A.0106s0460, SapurV1A.0008s0260, SapurV1A.0216s0270, SapurV1A.2100s0020, SapurV1A.5124s0010, SapurV1A.0051s0590, SapurV1A.0572s0020, SapurV1A.1370s0060,
SapurV1A.3333s0010, SapurV1A.2803s0020, SapurV1A.3115s0010, SapurV1A.0507s0270, SapurV1A.0454s0040, SapurV1A.0322s0060, SapurV1A.0717s0140, SapurV1A.1143s0010, SapurV1A.2343s0050, SapurV1A.1445s0070, SapurV1A.3085s0010, SapurV1A.0601s0030, SapurV1A.0603s0010, SapurV1A.1212s0040, SapurV1A.0179s0010, SapurV1A.0013s0130, SapurV1A.0043s0550, SapurV1A.0015s0160, SapurV1A.0902s0140, SapurV1A.0536s0080, SapurV1A.0005s0230, SapurV1A.0179s0150, SapurV1A.0942s0070, SapurV1A.0227s0070, SapurV1A.0679s0080,
SapurV1A.0458s0310, SapurV1A.0878s0030, SapurV1A.3088s0020, SapurV1A.0337s0010, SapurV1A.0672s0120, SapurV1A.2901s0030, SapurV1A.0191s0380, SapurV1A.0193s0160, SapurV1A.0579s0020, SapurV1A.0359s0270, SapurV1A.0970s0020, SapurV1A.0027s0520, SapurV1A.0814s0070, SapurV1A.0267s0130, SapurV1A.0555s0150, SapurV1A.0115s0420, SapurV1A.0962s0020, SapurV1A.0404s0180, SapurV1A.0104s0080, SapurV1A.0273s0090, SapurV1A.1502s0020, SapurV1A.0248s0290, SapurV1A.0150s0280, SapurV1A.1972s0010, SapurV1A.0023s0580,
SapurV1A.1360s0020, SapurV1A.0999s0060, SapurV1A.0571s0140, SapurV1A.3459s0010, SapurV1A.2080s0020, SapurV1A.1066s0010, SapurV1A.0713s0010, SapurV1A.0464s0060, SapurV1A.0066s0240, SapurV1A.0495s0150, SapurV1A.0654s0070, SapurV1A.0071s0520, SapurV1A.0594s0140, SapurV1A.0308s0070, SapurV1A.0875s0010, SapurV1A.0034s0440, SapurV1A.0867s0050, SapurV1A.1329s0040, SapurV1A.0083s0190, SapurV1A.1379s0010, SapurV1A.0048s0670, SapurV1A.0088s0230, SapurV1A.1151s0090, SapurV1A.5197s0010, SapurV1A.0153s0400,
SapurV1A.0032s0450, SapurV1A.0019s0580, SapurV1A.0055s0080, SapurV1A.0025s0650, SapurV1A.0335s0020, SapurV1A.0383s0040, SapurV1A.0430s0130, SapurV1A.1064s0110, SapurV1A.0093s0590, SapurV1A.5961s0010, SapurV1A.0123s0380, SapurV1A.0633s0280, SapurV1A.0072s0470, SapurV1A.0029s0150, SapurV1A.3070s0010, SapurV1A.0024s0720, SapurV1A.0796s0050, SapurV1A.0449s0070, SapurV1A.0324s0250, SapurV1A.1484s0040, SapurV1A.4587s0010, SapurV1A.0766s0110, SapurV1A.3755s0010, SapurV1A.1531s0060, SapurV1A.0040s0370,
SapurV1A.1615s0090, SapurV1A.0358s0080, SapurV1A.0160s0040, SapurV1A.1000s0030, SapurV1A.0302s0260, SapurV1A.0589s0030, SapurV1A.0410s0010, SapurV1A.0498s0130, SapurV1A.0360s0190, SapurV1A.5148s0010, SapurV1A.0542s0080, SapurV1A.0035s0310, SapurV1A.0143s0030, SapurV1A.1360s0070, SapurV1A.0057s0670, SapurV1A.0496s0020, SapurV1A.0150s0080, SapurV1A.0020s0740, SapurV1A.0422s0070, SapurV1A.1251s0030, SapurV1A.0250s0390, SapurV1A.0122s0400, SapurV1A.0299s0190, SapurV1A.0321s0220, SapurV1A.1466s0010,
SapurV1A.0083s0470, SapurV1A.4020s0010, SapurV1A.0016s0130, SapurV1A.0017s0790, SapurV1A.0031s0080, SapurV1A.0406s0140, SapurV1A.0642s0060, SapurV1A.0051s0120, SapurV1A.0364s0300, SapurV1A.0394s0230, SapurV1A.0584s0050, SapurV1A.0769s0060, SapurV1A.0569s0070, SapurV1A.1581s0070, SapurV1A.0299s0320, SapurV1A.0145s0060, SapurV1A.4366s0010, SapurV1A.0145s0120, SapurV1A.0124s0580, SapurV1A.0910s0200, SapurV1A.0183s0200, SapurV1A.1491s0070, SapurV1A.0200s0030, SapurV1A.0397s0100, SapurV1A.2723s0030,
SapurV1A.0119s0300, SapurV1A.0070s0110, SapurV1A.2178s0030, SapurV1A.0554s0250, SapurV1A.0844s0040, SapurV1A.0802s0140, SapurV1A.0006s1200, SapurV1A.0142s0320, SapurV1A.0018s0450, SapurV1A.0544s0090, SapurV1A.1170s0030, SapurV1A.0492s0020, SapurV1A.0333s0250, SapurV1A.0014s1280, SapurV1A.1813s0030, SapurV1A.0064s0100, SapurV1A.1139s0050, SapurV1A.1326s0080, SapurV1A.0715s0070, SapurV1A.0601s0220, SapurV1A.0131s0070, SapurV1A.0107s0050, SapurV1A.0436s0090, SapurV1A.0221s0200, SapurV1A.0589s0080,
SapurV1A.0153s0550, SapurV1A.0338s0210, SapurV1A.6989s0010, SapurV1A.0053s0820, SapurV1A.0273s0230, SapurV1A.0308s0150, SapurV1A.1124s0090, SapurV1A.1349s0090, SapurV1A.0215s0270, SapurV1A.0143s0150, SapurV1A.0519s0010, SapurV1A.0832s0020, SapurV1A.2872s0010, SapurV1A.1914s0030, SapurV1A.3735s0030, SapurV1A.1182s0020, SapurV1A.0342s0180, SapurV1A.0011s0170, SapurV1A.0044s0140, SapurV1A.0345s0040, SapurV1A.0280s0340, SapurV1A.0466s0060, SapurV1A.0617s0040, SapurV1A.0846s0180, SapurV1A.0070s0670,
SapurV1A.0710s0110, SapurV1A.0105s0120, SapurV1A.0144s0150, SapurV1A.4408s0010, SapurV1A.0136s0370, SapurV1A.0279s0170, SapurV1A.0688s0090, SapurV1A.5699s0010, SapurV1A.1446s0080, SapurV1A.0353s0140, SapurV1A.0397s0030, SapurV1A.0147s0040, SapurV1A.4096s0010, SapurV1A.1274s0070, SapurV1A.0762s0110, SapurV1A.0892s0080, SapurV1A.2199s0010, SapurV1A.3166s0010, SapurV1A.2164s0020, SapurV1A.1388s0050, SapurV1A.0228s0190, SapurV1A.0226s0150, SapurV1A.0633s0270, SapurV1A.0045s0290, SapurV1A.0065s0020,
SapurV1A.0058s0010, SapurV1A.1254s0020, SapurV1A.0254s0070, SapurV1A.0077s0310, SapurV1A.1098s0040, SapurV1A.1496s0120, SapurV1A.0295s0100, SapurV1A.1034s0030, SapurV1A.0676s0080, SapurV1A.0007s1090, SapurV1A.0176s0480, SapurV1A.0223s0340, SapurV1A.0147s0010, SapurV1A.0016s0410, SapurV1A.0005s0580, SapurV1A.0268s0060, SapurV1A.0730s0150, SapurV1A.0794s0010, SapurV1A.0134s0240, SapurV1A.0316s0100, SapurV1A.0593s0190, SapurV1A.6770s0010, SapurV1A.3480s0020, SapurV1A.0155s0290, SapurV1A.0949s0140,
SapurV1A.5141s0010, SapurV1A.0233s0020, SapurV1A.0699s0260, SapurV1A.0205s0010, SapurV1A.0323s0080, SapurV1A.1105s0110, SapurV1A.1730s0030, SapurV1A.0122s0040, SapurV1A.1209s0060, SapurV1A.0097s0050, SapurV1A.0486s0190, SapurV1A.1230s0030, SapurV1A.0326s0460, SapurV1A.0092s0100, SapurV1A.0386s0090, SapurV1A.1198s0010, SapurV1A.0151s0260, SapurV1A.0604s0010, SapurV1A.0063s0080, SapurV1A.0041s0640, SapurV1A.3084s0010, SapurV1A.0158s0260, SapurV1A.5059s0020, SapurV1A.0035s0610, SapurV1A.5875s0010,
SapurV1A.0017s0660, SapurV1A.0475s0020, SapurV1A.0064s0220, SapurV1A.0007s1100, SapurV1A.0527s0050, SapurV1A.0229s0230, SapurV1A.1882s0010, SapurV1A.0094s0540, SapurV1A.0083s0320, SapurV1A.1255s0120, SapurV1A.0424s0200, SapurV1A.0020s0620, SapurV1A.0345s0240, SapurV1A.0040s0560, SapurV1A.0083s0120, SapurV1A.0118s0370, SapurV1A.4831s0010, SapurV1A.0130s0270, SapurV1A.2895s0010, SapurV1A.0099s0450, SapurV1A.0758s0120, SapurV1A.0476s0080, SapurV1A.0164s0280, SapurV1A.3917s0010, SapurV1A.0749s0030,
SapurV1A.0419s0050, SapurV1A.0137s0300, SapurV1A.0515s0080, SapurV1A.0341s0010, SapurV1A.0385s0070, SapurV1A.0223s0280, SapurV1A.0800s0090, SapurV1A.0057s0450, SapurV1A.0027s0040, SapurV1A.3083s0010, SapurV1A.0246s0160, SapurV1A.0391s0250, SapurV1A.2699s0020, SapurV1A.1686s0020, SapurV1A.4007s0020, SapurV1A.0002s1240, SapurV1A.0267s0280, SapurV1A.0652s0060, SapurV1A.1795s0040, SapurV1A.0006s0830, SapurV1A.1334s0070, SapurV1A.0530s0100, SapurV1A.0039s0680, SapurV1A.0356s0240, SapurV1A.0230s0030,
SapurV1A.2597s0020, SapurV1A.0056s0330, SapurV1A.0102s0270, SapurV1A.3506s0010, SapurV1A.0229s0160, SapurV1A.0426s0100, SapurV1A.2957s0010, SapurV1A.1264s0050, SapurV1A.0144s0050, SapurV1A.1068s0040, SapurV1A.0115s0220, SapurV1A.0712s0090, SapurV1A.1006s0030, SapurV1A.0420s0210, SapurV1A.0270s0150, SapurV1A.0014s0200, SapurV1A.0710s0200, SapurV1A.1332s0020, SapurV1A.0194s0250, SapurV1A.1152s0070, SapurV1A.1080s0040, SapurV1A.0500s0200, SapurV1A.0002s1070, SapurV1A.1140s0070, SapurV1A.3048s0020,
SapurV1A.0220s0450, SapurV1A.0040s0390, SapurV1A.0199s0130, SapurV1A.0068s0400, SapurV1A.0215s0200, SapurV1A.0010s1230, SapurV1A.0259s0140, SapurV1A.0069s0250, SapurV1A.0356s0220, SapurV1A.0016s0260, SapurV1A.0297s0090, SapurV1A.0142s0230, SapurV1A.0072s0590, SapurV1A.0852s0070, SapurV1A.1154s0010, SapurV1A.1496s0060, SapurV1A.0504s0220, SapurV1A.0699s0230, SapurV1A.0429s0360, SapurV1A.0179s0210, SapurV1A.1532s0070, SapurV1A.3778s0020, SapurV1A.0806s0190, SapurV1A.5603s0010, SapurV1A.1009s0080,
SapurV1A.0013s0870, SapurV1A.0334s0010, SapurV1A.0210s0270, SapurV1A.0232s0150, SapurV1A.0629s0030, SapurV1A.1187s0090, SapurV1A.0116s0230, SapurV1A.0078s0310, SapurV1A.0149s0190, SapurV1A.0636s0130, SapurV1A.0268s0340, SapurV1A.2268s0010, SapurV1A.0017s0710, SapurV1A.0339s0020, SapurV1A.0162s0240, SapurV1A.0001s2360, SapurV1A.0203s0070, SapurV1A.0724s0130, SapurV1A.0280s0040, SapurV1A.0325s0010, SapurV1A.2798s0010, SapurV1A.0559s0250, SapurV1A.1378s0010, SapurV1A.0613s0190, SapurV1A.4242s0010,
SapurV1A.0308s0180, SapurV1A.0065s0210, SapurV1A.0027s0400, SapurV1A.0386s0040, SapurV1A.0173s0030, SapurV1A.0164s0540, SapurV1A.2199s0040, SapurV1A.3769s0010, SapurV1A.0833s0020, SapurV1A.1111s0060, SapurV1A.1461s0030, SapurV1A.0253s0170, SapurV1A.0478s0150, SapurV1A.5300s0010, SapurV1A.0449s0090, SapurV1A.0065s0040, SapurV1A.0001s2250, SapurV1A.5421s0010, SapurV1A.1546s0040, SapurV1A.1640s0110, SapurV1A.0001s2510, SapurV1A.1829s0070, SapurV1A.0502s0180, SapurV1A.0682s0020, SapurV1A.0684s0010,
SapurV1A.0825s0150, SapurV1A.0754s0030, SapurV1A.0034s0120, SapurV1A.0114s0170, SapurV1A.0729s0250, SapurV1A.0124s0200, SapurV1A.0885s0160, SapurV1A.0760s0050, SapurV1A.1792s0010, SapurV1A.4644s0010, SapurV1A.0442s0070, SapurV1A.0184s0040, SapurV1A.1092s0150, SapurV1A.0017s0150, SapurV1A.1121s0050, SapurV1A.0183s0130, SapurV1A.0097s0150, SapurV1A.0014s0740, SapurV1A.0425s0040, SapurV1A.0700s0040, SapurV1A.0012s0660, SapurV1A.1581s0010, SapurV1A.1837s0020, SapurV1A.0690s0150, SapurV1A.0910s0180,
SapurV1A.6501s0020, SapurV1A.0680s0120, SapurV1A.0084s0630, SapurV1A.2202s0020, SapurV1A.0357s0080, SapurV1A.0804s0040, SapurV1A.0423s0030, SapurV1A.0783s0020, SapurV1A.0018s0600, SapurV1A.1373s0020, SapurV1A.0038s0290, SapurV1A.1460s0040, SapurV1A.0183s0030, SapurV1A.0537s0030, SapurV1A.0835s0030, SapurV1A.0247s0190, SapurV1A.2504s0020, SapurV1A.0666s0030, SapurV1A.7879s0010, SapurV1A.0984s0080, SapurV1A.0952s0060, SapurV1A.0278s0100, SapurV1A.0909s0030, SapurV1A.0134s0260, SapurV1A.0957s0110,
SapurV1A.0234s0020, SapurV1A.0142s0180, SapurV1A.1916s0060, SapurV1A.0565s0050, SapurV1A.0050s0680, SapurV1A.0465s0140, SapurV1A.1242s0020, SapurV1A.0034s0170, SapurV1A.0926s0030, SapurV1A.0735s0020, SapurV1A.0158s0320, SapurV1A.0060s0400, SapurV1A.0250s0110, SapurV1A.0945s0090, SapurV1A.0505s0010, SapurV1A.3969s0010, SapurV1A.3170s0010, SapurV1A.1119s0080, SapurV1A.4366s0020, SapurV1A.0178s0060, SapurV1A.0083s0250, SapurV1A.0036s1200, SapurV1A.0181s0080, SapurV1A.0095s0570, SapurV1A.0879s0040,
SapurV1A.0018s0550, SapurV1A.0835s0100, SapurV1A.0445s0040, SapurV1A.0008s0050, SapurV1A.1675s0010, SapurV1A.0243s0370, SapurV1A.0963s0020, SapurV1A.0988s0090, SapurV1A.2262s0010, SapurV1A.0009s0660, SapurV1A.0823s0140, SapurV1A.0331s0030, SapurV1A.0088s0540, SapurV1A.1509s0050, SapurV1A.1827s0010, SapurV1A.0333s0080, SapurV1A.2416s0020, SapurV1A.1098s0010, SapurV1A.1567s0010, SapurV1A.0242s0300, SapurV1A.0677s0120, SapurV1A.0942s0030, SapurV1A.0004s0640, SapurV1A.0588s0020, SapurV1A.0331s0140,
SapurV1A.0075s0110, SapurV1A.1737s0030, SapurV1A.3394s0020, SapurV1A.1143s0060, SapurV1A.0155s0240, SapurV1A.0230s0280, SapurV1A.2268s0040, SapurV1A.0574s0180, SapurV1A.0152s0130, SapurV1A.0555s0090, SapurV1A.0297s0160, SapurV1A.0123s0360, SapurV1A.2695s0010, SapurV1A.0010s0360, SapurV1A.0098s0170, SapurV1A.0315s0070, SapurV1A.1544s0040, SapurV1A.0033s0760, SapurV1A.0701s0170, SapurV1A.0003s0430, SapurV1A.0264s0450, SapurV1A.0570s0020, SapurV1A.6276s0010, SapurV1A.1301s0040, SapurV1A.0041s0290,
SapurV1A.0577s0160, SapurV1A.0354s0050, SapurV1A.0270s0190, SapurV1A.1026s0090, SapurV1A.0672s0050, SapurV1A.2454s0030, SapurV1A.2092s0020, SapurV1A.0017s0640, SapurV1A.0128s0390, SapurV1A.0637s0130, SapurV1A.0243s0030, SapurV1A.0302s0190, SapurV1A.0253s0070, SapurV1A.0009s0080, SapurV1A.0016s0920, SapurV1A.2591s0010, SapurV1A.1296s0060, SapurV1A.0004s0710, SapurV1A.0332s0110, SapurV1A.0228s0180, SapurV1A.3437s0010, SapurV1A.0899s0020, SapurV1A.0079s0390, SapurV1A.0286s0110, SapurV1A.1447s0010
